# Carubv10014270m.g targets

Organism: Capsella rubella
Source: PlantRegMap
Method: promoter motif matches that lie in conserved elements or pass the FunTFBS conservation filter

Targets with a functional binding site (FunTFBS) (50):
Carubv10028507m.g, Carubv10018414m.g, Carubv10022535m.g, Carubv10001838m.g, Carubv10026047m.g, Carubv10006078m.g, Carubv10022530m.g, Carubv10009327m.g, Carubv10015587m.g, Carubv10026991m.g, Carubv10013661m.g, Carubv10009179m.g, Carubv10012492m.g, Carubv10002715m.g, Carubv10007766m.g, Carubv10028201m.g, Carubv10011652m.g, Carubv10010649m.g, Carubv10025189m.g, Carubv10027239m.g, Carubv10016285m.g, Carubv10023467m.g, Carubv10009175m.g, Carubv10000997m.g, Carubv10028279m.g,
Carubv10020436m.g, Carubv10000393m.g, Carubv10024332m.g, Carubv10002621m.g, Carubv10024066m.g, Carubv10009124m.g, Carubv10026593m.g, Carubv10023003m.g, Carubv10003768m.g, Carubv10020569m.g, Carubv10026553m.g, Carubv10016654m.g, Carubv10013975m.g, Carubv10012421m.g, Carubv10026058m.g, Carubv10015261m.g, Carubv10012900m.g, Carubv10005162m.g, Carubv10003654m.g, Carubv10008962m.g, Carubv10025762m.g, Carubv10020965m.g, Carubv10010043m.g, Carubv10019705m.g, Carubv10000352m.g

Targets with a motif in a conserved element (288):
Carubv10000194m.g, Carubv10000454m.g, Carubv10000506m.g, Carubv10000649m.g, Carubv10000739m.g, Carubv10000823m.g, Carubv10000951m.g, Carubv10000960m.g, Carubv10001046m.g, Carubv10001313m.g, Carubv10001492m.g, Carubv10001515m.g, Carubv10001547m.g, Carubv10001550m.g, Carubv10001591m.g, Carubv10001614m.g, Carubv10001790m.g, Carubv10001828m.g, Carubv10001856m.g, Carubv10001956m.g, Carubv10002109m.g, Carubv10002475m.g, Carubv10002583m.g, Carubv10002586m.g, Carubv10002819m.g,
Carubv10002848m.g, Carubv10002878m.g, Carubv10002918m.g, Carubv10002965m.g, Carubv10003128m.g, Carubv10003230m.g, Carubv10003254m.g, Carubv10003322m.g, Carubv10003456m.g, Carubv10003501m.g, Carubv10003556m.g, Carubv10003566m.g, Carubv10003608m.g, Carubv10003652m.g, Carubv10003701m.g, Carubv10003876m.g, Carubv10003918m.g, Carubv10004154m.g, Carubv10004498m.g, Carubv10004502m.g, Carubv10004656m.g, Carubv10004830m.g, Carubv10004878m.g, Carubv10005064m.g, Carubv10005129m.g,
Carubv10005665m.g, Carubv10005666m.g, Carubv10005699m.g, Carubv10005897m.g, Carubv10005960m.g, Carubv10005980m.g, Carubv10006047m.g, Carubv10006277m.g, Carubv10006289m.g, Carubv10006475m.g, Carubv10006668m.g, Carubv10006886m.g, Carubv10006949m.g, Carubv10006960m.g, Carubv10007097m.g, Carubv10007189m.g, Carubv10007377m.g, Carubv10007492m.g, Carubv10007836m.g, Carubv10008201m.g, Carubv10008251m.g, Carubv10008264m.g, Carubv10008456m.g, Carubv10008574m.g, Carubv10008677m.g,
Carubv10008679m.g, Carubv10008936m.g, Carubv10009104m.g, Carubv10009110m.g, Carubv10009204m.g, Carubv10009254m.g, Carubv10009282m.g, Carubv10009379m.g, Carubv10009392m.g, Carubv10009418m.g, Carubv10009432m.g, Carubv10009699m.g, Carubv10009736m.g, Carubv10009753m.g, Carubv10009762m.g, Carubv10009826m.g, Carubv10009904m.g, Carubv10010167m.g, Carubv10010232m.g, Carubv10010421m.g, Carubv10010470m.g, Carubv10010498m.g, Carubv10010652m.g, Carubv10010710m.g, Carubv10010749m.g,
Carubv10010931m.g, Carubv10011014m.g, Carubv10011093m.g, Carubv10011240m.g, Carubv10011264m.g, Carubv10011301m.g, Carubv10011343m.g, Carubv10011521m.g, Carubv10011586m.g, Carubv10011629m.g, Carubv10011811m.g, Carubv10011867m.g, Carubv10011877m.g, Carubv10011976m.g, Carubv10012135m.g, Carubv10012140m.g, Carubv10012587m.g, Carubv10012649m.g, Carubv10012757m.g, Carubv10012759m.g, Carubv10012760m.g, Carubv10012761m.g, Carubv10012874m.g, Carubv10012904m.g, Carubv10012922m.g,
Carubv10013092m.g, Carubv10013274m.g, Carubv10013340m.g, Carubv10013451m.g, Carubv10013491m.g, Carubv10013579m.g, Carubv10013780m.g, Carubv10013804m.g, Carubv10013897m.g, Carubv10014051m.g, Carubv10014121m.g, Carubv10014141m.g, Carubv10014238m.g, Carubv10014277m.g, Carubv10014418m.g, Carubv10014474m.g, Carubv10014477m.g, Carubv10014499m.g, Carubv10014516m.g, Carubv10014523m.g, Carubv10014595m.g, Carubv10014646m.g, Carubv10014788m.g, Carubv10014880m.g, Carubv10014954m.g,
Carubv10015033m.g, Carubv10015081m.g, Carubv10015136m.g, Carubv10015256m.g, Carubv10015283m.g, Carubv10015321m.g, Carubv10015336m.g, Carubv10015636m.g, Carubv10015693m.g, Carubv10015848m.g, Carubv10015960m.g, Carubv10015965m.g, Carubv10016039m.g, Carubv10016055m.g, Carubv10016072m.g, Carubv10016091m.g, Carubv10016213m.g, Carubv10016280m.g, Carubv10016395m.g, Carubv10016720m.g, Carubv10017471m.g, Carubv10017487m.g, Carubv10017557m.g, Carubv10017573m.g, Carubv10017659m.g,
Carubv10017850m.g, Carubv10017863m.g, Carubv10017991m.g, Carubv10018151m.g, Carubv10018157m.g, Carubv10018353m.g, Carubv10018362m.g, Carubv10018432m.g, Carubv10018442m.g, Carubv10018477m.g, Carubv10018679m.g, Carubv10018684m.g, Carubv10018793m.g, Carubv10018827m.g, Carubv10018843m.g, Carubv10018902m.g, Carubv10018918m.g, Carubv10018953m.g, Carubv10018956m.g, Carubv10018998m.g, Carubv10019104m.g, Carubv10019313m.g, Carubv10019368m.g, Carubv10019371m.g, Carubv10019580m.g,
Carubv10019590m.g, Carubv10019936m.g, Carubv10020116m.g, Carubv10020162m.g, Carubv10020171m.g, Carubv10020389m.g, Carubv10020415m.g, Carubv10020490m.g, Carubv10020646m.g, Carubv10020692m.g, Carubv10020728m.g, Carubv10021031m.g, Carubv10021074m.g, Carubv10021091m.g, Carubv10021184m.g, Carubv10021593m.g, Carubv10021692m.g, Carubv10021852m.g, Carubv10021921m.g, Carubv10021932m.g, Carubv10021977m.g, Carubv10022021m.g, Carubv10022068m.g, Carubv10022115m.g, Carubv10022229m.g,
Carubv10022492m.g, Carubv10022519m.g, Carubv10023030m.g, Carubv10023215m.g, Carubv10023254m.g, Carubv10023427m.g, Carubv10023439m.g, Carubv10023538m.g, Carubv10023546m.g, Carubv10023640m.g, Carubv10023669m.g, Carubv10023974m.g, Carubv10024067m.g, Carubv10024220m.g, Carubv10024242m.g, Carubv10024267m.g, Carubv10024275m.g, Carubv10024325m.g, Carubv10024420m.g, Carubv10024516m.g, Carubv10024628m.g, Carubv10024689m.g, Carubv10024782m.g, Carubv10024829m.g, Carubv10024874m.g,
Carubv10025047m.g, Carubv10025220m.g, Carubv10025236m.g, Carubv10025424m.g, Carubv10025461m.g, Carubv10025482m.g, Carubv10025579m.g, Carubv10025593m.g, Carubv10025652m.g, Carubv10025754m.g, Carubv10025821m.g, Carubv10025860m.g, Carubv10026160m.g, Carubv10026241m.g, Carubv10026268m.g, Carubv10026397m.g, Carubv10026399m.g, Carubv10026411m.g, Carubv10026460m.g, Carubv10026717m.g, Carubv10026867m.g, Carubv10026919m.g, Carubv10027036m.g, Carubv10027170m.g, Carubv10027596m.g,
Carubv10027798m.g, Carubv10027834m.g, Carubv10027848m.g, Carubv10027890m.g, Carubv10027891m.g, Carubv10028007m.g, Carubv10028011m.g, Carubv10028073m.g, Carubv10028275m.g, Carubv10028295m.g, Carubv10028371m.g, Carubv10028506m.g, Carubv10028664m.g
